# Glycine, serine and threonine metabolism - Cutibacterium equinum
KEGG pathway cequ00260
Organism: Cutibacterium equinum (Prokaryotes > Bacteria > Actinomycetota > Cutibacterium)
Genes are placed on KEGG's reference pathway by orthology. The organism may not use every step.
Class: Metabolism > Amino acid metabolism

Threonine biosynthesis, aspartate => homoserine => threonine (module M00018, complete in this genome):
1) L-Aspartate => 4-Phospho-L-aspartate. ATP + L-Aspartate <=> ADP + 4-Phospho-L-aspartate (R00480, EC 2.7.2.4). Catalysed by aspartate kinase: O6R08_10085.
2) 4-Phospho-L-aspartate => L-Aspartate 4-semialdehyde. L-Aspartate 4-semialdehyde + Orthophosphate + NADP+ <=> 4-Phospho-L-aspartate + NADPH + H+ (R02291, EC 1.2.1.11). Catalysed by aspartate-semialdehyde dehydrogenase: O6R08_01415.
3) L-Aspartate 4-semialdehyde <=> L-Homoserine. L-Homoserine + NAD+ <=> L-Aspartate 4-semialdehyde + NADH + H+ (R01773, EC 1.1.1.3). Catalysed by homoserine dehydrogenase: O6R08_05690. Alternatively: L-Homoserine + NADP+ <=> L-Aspartate 4-semialdehyde + NADPH + H+ (R01775, EC 1.1.1.3). Catalysed by homoserine dehydrogenase: O6R08_05690.
4) L-Homoserine => O-Phospho-L-homoserine. ATP + L-Homoserine <=> ADP + O-Phospho-L-homoserine (R01771, EC 2.7.1.39). Catalysed by homoserine kinase: thrB (O6R08_05680).
5) O-Phospho-L-homoserine => L-Threonine. O-Phospho-L-homoserine + H2O <=> L-Threonine + Orthophosphate (R01466, EC 4.2.3.1). Catalysed by threonine synthase: thrC (O6R08_05685).

Serine biosynthesis, glycerate-3P => serine (module M00020, complete in this genome):
1) 3-Phospho-D-glycerate <=> 3-Phosphonooxypyruvate. 3-Phospho-D-glycerate + NAD+ <=> 3-Phosphonooxypyruvate + NADH + H+ (R01513, EC 1.1.1.95). Catalysed by D-3-phosphoglycerate dehydrogenase / 2-oxoglutarate reductase: serA (O6R08_05780).
2) 3-Phosphonooxypyruvate <=> O-Phospho-L-serine. O-Phospho-L-serine + 2-Oxoglutarate <=> 3-Phosphonooxypyruvate + L-Glutamate (R04173, EC 2.6.1.52). Catalysed by phosphoserine aminotransferase: serC (O6R08_02110).
3) O-Phospho-L-serine => L-Serine. O-Phospho-L-serine + H2O <=> L-Serine + Orthophosphate (R00582, EC 3.1.3.3). Catalysed by phosphoserine phosphatase: serB (O6R08_09395).

Glycine cleavage system (module M00621, complete in this genome):
1) Glycine + Lipoylprotein <=> [Protein]-S8-aminomethyldihydrolipoyllysine + CO2 (R03425, EC 1.4.4.2). Catalysed by glycine cleavage system P protein (glycine dehydrogenase): gcvP (O6R08_03415).
2) [Protein]-S8-aminomethyldihydrolipoyllysine + Tetrahydrofolate <=> Dihydrolipoylprotein + 5,10-Methylenetetrahydrofolate + Ammonia (R04125, EC 2.1.2.10). Catalysed by glycine cleavage system T protein (aminomethyltransferase): gcvT (O6R08_03425).
3) Dihydrolipoylprotein => Lipoylprotein. Dihydrolipoylprotein + NAD+ <=> Lipoylprotein + NADH + H+ (R03815, EC 1.8.1.4). Catalysed by dihydrolipoyl dehydrogenase: lpdA (O6R08_05500).
4) From the substrate of step 2: Glycine + Tetrahydrofolate => Ammonia + 5,10-Methylenetetrahydrofolate. Glycine + Tetrahydrofolate + NAD+ <=> 5,10-Methylenetetrahydrofolate + Ammonia + CO2 + NADH + H+ (R01221, EC 1.4.1.27). Catalysed by glycine cleavage system P protein (glycine dehydrogenase): gcvP; dihydrolipoyl dehydrogenase: lpdA; glycine cleavage system T protein (aminomethyltransferase): gcvT; glycine cleavage system H protein: gcvH (O6R08_03420), O6R08_04885.

Further reactions:
* Glycine <=> L-Serine. 5,10-Methylenetetrahydrofolate + Glycine + H2O <=> Tetrahydrofolate + L-Serine (R00945, EC 2.1.2.1). Catalysed by glycine hydroxymethyltransferase: O6R08_01665.
* L-Serine => Pyruvate. L-Serine <=> Pyruvate + Ammonia (R00220, EC 4.3.1.17). Catalysed by L-serine dehydratase: O6R08_01765.
* Glycine <=> L-2-Amino-3-oxobutanoic acid. Acetyl-CoA + Glycine <=> CoA + L-2-Amino-3-oxobutanoic acid (R00371, EC 2.3.1.29). Catalysed by glycine C-acetyltransferase: O6R08_01780.
* Aminoacetone => Methylglyoxal. Aminoacetone + H2O + Oxygen <=> Methylglyoxal + Ammonia + Hydrogen peroxide (R02529, EC 1.4.3.4). Catalysed by monoamine oxidase: O6R08_01140.
* L-Threonine => L-2-Amino-3-oxobutanoic acid. L-Threonine + NAD+ <=> L-2-Amino-3-oxobutanoic acid + NADH + H+ (R01465, EC 1.1.1.103). Catalysed by threonine 3-dehydrogenase: tdh (O6R08_01775).
* D-Glycerate => 2-Phospho-D-glycerate. D-Glycerate + ATP <=> 2-Phospho-D-glycerate + ADP (R08572, EC 2.7.1.165). Catalysed by glycerate 2-kinase: O6R08_11000.
* 2-Phospho-D-glycerate <=> 3-Phospho-D-glycerate (R01518, EC 5.4.2.11). Catalysed by 2,3-bisphosphoglycerate-dependent phosphoglycerate mutase: O6R08_01640, O6R08_03690; 2,3-bisphosphoglycerate-dependent phosphoglycerate mutase: O6R08_01830.

Modules complete in this genome:
* Serine biosynthesis, glycerate-3P => serine (M00020)
* Threonine biosynthesis, aspartate => homoserine => threonine (M00018)
* Glycine cleavage system (M00621)
